A KEGG organism pathway
Organism: Brevibacillus laterosporus (Prokaryotes > Bacteria > Bacilli > Brevibacillus)
Derived from the reference map by orthology, which does not show that the pathway is active here.

Interactions and regulation (reference wiring, genes placed by orthology)
* Key: -> activation, -| inhibition, => induced expression, =| repressed expression, --- binding, -+- dissociation, ..> indirect effect, -/- lost interaction, ... state change.
* Orthophosphate is linked to phoR_3 (relation type not given)
* phoR_3 -> phoP_2 (phosphorylation)
* cssS_1 -> cssR (phosphorylation)
* cssR => htrA_1/BRLA_c046280 [degP]
* degS -> degU_2 (phosphorylation)
* Potassium cation -> kdpD
* Bacitracin/Ramoplanin A2/Vancomycin is linked to liaS_2/liaS_3 (relation type not given)
* liaS_2/liaS_3 -> liaR_1 (phosphorylation)
* liaR_1 => liaS_2/liaS_3; liaR_1
* Oxygen is linked to srrB (relation type not given)
* srrB -> srrA_1/srrA_3 (phosphorylation)
* srrA_1/srrA_3 => BRLA_c042420 [COX15]
* yycG_3 -> walR_3 (phosphorylation)
* graS_1/graS_2 -> graR_1/graR_2 (phosphorylation)
* graR_1/graR_2 => yxdL_1/yxdL_2; yxdM_1/yxdM_2
* the complex of cheA/arcB + mcpB_1 group (mcpB_1, mcp2, mcpB_2, mcpA_1, mcpB_3, mcpB_4, mcpA_2, mcpB_5, mcpB_6, mcpB_7, mcpB_8, BRLA_c005810 [mcp], BRLA_c009690 [mcp]) + cheW_1/cheW_2 -> cheY_1; cheY/BRLA_c008150 [cheBR] (phosphorylation)
* cheY/BRLA_c008150 [cheBR] -| mcpB_1 group (demethylation)
* cher2_1/cher2_2/BRLA_c008150 [cheBR] -> mcpB_1 group (methylation)
* arlS_2 -> arlR_2 (phosphorylation)
* yycF_7 => BRLA_c023540 [vanY]/BRLA_c025990 [vanY]/BRLA_c030580 [vanY]
* yycG_2 -> yycF_5 (phosphorylation)
* yycF_5 => yycG_2; yycF_5
* BRLA_c014980 [kinA]/BRLA_c040110 [kinA]/BRLA_c040120 [kinA] -> BRLA_c044640 [spo0F] (phosphorylation)
* BRLA_c044640 [spo0F] -> BRLA_c012570 [spo0B] (phosphorylation)
* BRLA_c012570 [spo0B] -> spo0A (phosphorylation)
* Succinate/Fumarate is linked to dcuS_2 (relation type not given)
* dcuS_2 -> citT_1 (phosphorylation)
* citT_1 => dctA_1
* dctP -> dcuS_2
* (S)-Malate is linked to dcuS_1 (relation type not given)
* dcuS_1 -> dcuR
* dcuR => BRLA_c009030 [ME2]
* L-Glutamine is linked to glnK (relation type not given)
* glnK -> cheY_2 (phosphorylation)
* cheY_2 => BRLA_c006130 [glsA]
* flgM -| sigD

Genes
* phoR_3 (BRLA_c009190): alkaline phosphatase synthesis sensor protein PhoR [K07636; EC 2.7.13.3]
* phoP_2 (BRLA_c009180): alkaline phosphatase synthesis transcriptional regulatory protein PhoP [K07658]
* pstS1 (BRLA_c003970): phosphate-binding protein PstS 1 precursor [K02040]
* cssS_1 (BRLA_c005040): sensor histidine kinase CssS [K07650; EC 2.7.13.3]
* cssR (BRLA_c005050): transcriptional regulatory protein CssR [K07770]
* htrA_1 (BRLA_c039180): putative serine protease HtrA [K04771; EC 3.4.21.107]
* BRLA_c046280: serine protease Do-like HtrA [K04771; EC 3.4.21.107]
* fliC_1 (BRLA_c020670): A-type flagellin [K02406]
* fliC_2 (BRLA_c020680): A-type flagellin [K02406]
* fliC_3 (BRLA_c020690): A-type flagellin [K02406]
* fliC_4 (BRLA_c028680): A-type flagellin [K02406]
* fliC_5 (BRLA_c028690): A-type flagellin [K02406]
* fliC_6 (BRLA_c028700): A-type flagellin [K02406]
* fliC_7 (BRLA_c028710): A-type flagellin [K02406]
* fliC_8 (BRLA_c028740): A-type flagellin [K02406]
* sigD (BRLA_c032770): sigma-28 [K02405]
* pomA_1 (BRLA_c006480): chemotaxis protein PomA [K02556]
* pomA_2 (BRLA_c043650): chemotaxis protein PomA [K02556]
* kdpD (BRLA_c003560): sensor protein KdpD [K07646; EC 2.7.13.3]
* BRLA_c003530: potassium-transporting ATPase A chain [K01546]
* BRLA_c003540: potassium-transporting ATPase B chain [K01547; EC 7.2.2.6]
* BRLA_c003550: potassium-transporting ATPase C chain [K01548]
* srrB (BRLA_c018490): sensor protein SrrB [K07651; EC 2.7.13.3]
* srrA_1 (BRLA_c018480): response regulator [K07775]
* srrA_3 (BRLA_c024540): transcriptional regulatory protein SrrA [K07775]
* BRLA_c042420: heme A synthase [K02259; EC 1.17.99.9]
* yycG_3 (BRLA_c046330): sensor histidine kinase YycG [K07652; EC 2.7.13.3]
* walR_3 (BRLA_c046340): transcriptional regulatory protein WalR [K07668]
* dnaA_1 (BRLA_c000010): chromosomal replication initiator protein DnaA [K02313]
* BRLA_c000110: ABC-type antimicrobial peptide transport system, ATPase [K11631]
* BRLA_c000120: ABC-type antimicrobial peptide transport system, permease [K11632]
* graS_1 (BRLA_c016450): sensor histidine kinase GraS [K11633; EC 2.7.13.3]
* graS_2 (BRLA_c036560): sensor histidine kinase GraS [K11633; EC 2.7.13.3]
* graR_1 (BRLA_c016440): glycopeptide resistance-associated protein R [K11634]
* graR_2 (BRLA_c036570): glycopeptide resistance-associated protein R [K11634]
* yxdL_1 (BRLA_c003120): ABC transporter ATP-binding protein YxdL [K11635]
* yxdL_2 (BRLA_c036550): ABC transporter ATP-binding protein YxdL [K11635]
* yxdM_1 (BRLA_c003110): ABC transporter permease protein YxdM [K11636]
* yxdM_2 (BRLA_c036540): ABC transporter permease protein YxdM [K11636]
* yycF_7 (BRLA_c026950): transcriptional regulatory protein YycF [K18349]
* BRLA_c023540: D-alanyl-D-alanine carboxypeptidase [K07260; EC 3.4.17.14]
* BRLA_c025990: D-alanyl-D-alanine carboxypeptidase [K07260; EC 3.4.17.14]
* BRLA_c030580: D-alanyl-D-alanine carboxypeptidase [K07260; EC 3.4.17.14]
* arlS_2 (BRLA_c027220): signal transduction histidine-protein kinase ArlS [K18940; EC 2.7.13.3]
* arlR_2 (BRLA_c027210): response regulator ArlR [K18941]
* yycG_2 (BRLA_c016240): sensor histidine kinase YycG [K20487; EC 2.7.13.3]
* yycF_5 (BRLA_c016230): transcriptional regulatory protein YycF [K20488]
* BRLA_c014980: sporulation kinase E [K02491; EC 2.7.13.3]
* BRLA_c040110: sporulation kinase E [K02491; EC 2.7.13.3]
* BRLA_c040120: sporulation kinase A [K02491; EC 2.7.13.3]
* kapB (BRLA_c020060): kinase-associated lipoprotein B precursor [K06347]
* BRLA_c044640: sporulation initiation phosphotransferase F [K02490]
* BRLA_c012570: sporulation initiation phosphotransferase B [K06375; EC 2.7.-.-]
* spo0A (BRLA_c016940): stage 0 sporulation protein A [K07699]
* dcuS_2 (BRLA_c020290): sensor histidine kinase DcuS [K11691; EC 2.7.13.3]
* citT_1 (BRLA_c020300): transcriptional regulatory protein CitT [K11692]
* dcuS_1 (BRLA_c008360): sensor histidine kinase DcuS [K11614; EC 2.7.13.3]
* dcuR (BRLA_c008370): transcriptional regulatory protein DcuR [K11615]
* BRLA_c009030: NAD-dependent malic enzyme [K00027; EC 1.1.1.38]
* ybhF_2 (BRLA_c005380): ABC-type Na+ transport system, ATPase [K09697; EC 7.2.2.4]
* BRLA_c005390: ABC-type Na+ efflux pump, permease [K09696]
* BRLA_c031870: putative accessory gene regulator protein [K07813]
* csrA (BRLA_c043740): carbon storage regulator CsrA [K03563]
* degS (BRLA_c043870): signal transduction histidine-protein kinase/phosphatase DegS [K07777; EC 2.7.13.3]
* degU_2 (BRLA_c043860): protease production enhancer protein [K07692]
* BRLA_c045880: fatty acid desaturase [K10255; EC 1.14.19.23, 1.14.19.45]
* liaS_2 (BRLA_c003850): sensor histidine kinase LiaS [K11617; EC 2.7.13.3]
* liaS_3 (BRLA_c007130): sensor histidine kinase LiaS [K11617; EC 2.7.13.3]
* liaR_1 (BRLA_c007140): transcriptional regulatory protein LiaR [K11618]
* BRLA_c007120: putative membrane protein [K11622]
* BRLA_c001130: Flp pilus assembly protein, pilin Flp [K02651]
* cpaB (BRLA_c001080): Flp pilus assembly protein CpaB [K02279]
* BRLA_c001100: putative transcriptional regulator [K02283; EC 7.4.2.8]
* tadB_1 (BRLA_c001110): Flp pilus assembly protein TadB [K12510]
* tadB_3 (BRLA_c023260): Flp pilus assembly protein TadB [K12510]
* tadB_2 (BRLA_c001120): Flp pilus assembly protein TadB [K12511]
* BRLA_c030610: glutamine synthetase [K01915; EC 6.3.1.2]
* BRLA_c014530: acetate CoA-transferase subunit alpha [K01034; EC 2.8.3.8, 2.8.3.9]
* BRLA_c014540: butyrate--acetoacetate CoA-transferase subunit B [K01035; EC 2.8.3.8, 2.8.3.9]
* BRLA_c011570: acetyl-CoA acetyltransferase [K00626; EC 2.3.1.9]
* BRLA_c044410: acetyl-CoA acetyltransferase [K00626; EC 2.3.1.9]
* BRLA_c044730: acetyl-CoA acetyltransferase [K00626; EC 2.3.1.9]
* dctA_1 (BRLA_c020230): C4-dicarboxylate permease [K11103]
* rpoN1 (BRLA_c043050): RNA polymerase sigma-54 factor 1 [K03092]
* cher2_1 (BRLA_c019170): chemotaxis protein methyltransferase Cher2 [K00575; EC 2.1.1.80]
* cher2_2 (BRLA_c045540): chemotaxis protein methyltransferase Cher2 [K00575; EC 2.1.1.80]
* BRLA_c008150: sporulation kinase E [K13924; EC 2.1.1.80, 3.1.1.61]
* mcpB_1 (BRLA_c005150): methyl-accepting chemotaxis protein McpB [K03406]
* BRLA_c005810: methyl-accepting chemotaxis protein [K03406]
* mcp2 (BRLA_c009670): methyl-accepting chemotaxis protein 2 [K03406]
* BRLA_c009690: hypothetical protein [K03406]
* mcpB_2 (BRLA_c013210): methyl-accepting chemotaxis protein McpB [K03406]
* mcpA_1 (BRLA_c016020): methyl-accepting chemotaxis protein McpA [K03406]
* mcpB_3 (BRLA_c016990): methyl-accepting chemotaxis protein McpB [K03406]
* mcpB_4 (BRLA_c017520): methyl-accepting chemotaxis protein McpB [K03406]
* mcpA_2 (BRLA_c037130): methyl-accepting chemotaxis protein McpA [K03406]
* mcpB_5 (BRLA_c037430): methyl-accepting chemotaxis protein McpB [K03406]
* mcpB_6 (BRLA_c045410): methyl-accepting chemotaxis protein McpB [K03406]
* mcpB_7 (BRLA_c045840): methyl-accepting chemotaxis protein McpB [K03406]
* mcpB_8 (BRLA_c046020): methyl-accepting chemotaxis protein McpB [K03406]
* cheW_1 (BRLA_c032810): chemotaxis protein CheW [K03408]
* cheW_2 (BRLA_c037620): chemotaxis protein CheW [K03408]
* cheA (BRLA_c032820): chemotaxis protein CheA [K03407; EC 2.7.13.3]
* arcB (BRLA_c045550): aerobic respiration control sensor protein ArcB [K03407; EC 2.7.13.3]
* cheY_1 (BRLA_c032920): chemotaxis protein CheY [K03413]
* cheY (BRLA_c032830): chemotaxis response regulator protein-glutamate methylesterase CheY [K03412; EC 3.1.1.61, 3.5.1.44]
* dctP (BRLA_c020280): C4-dicarboxylate-binding periplasmic protein precursor [K11688]
* crp (BRLA_c046110): cAMP regulatory protein Crp [K10914]
* glnK (BRLA_c045770): sensor histidine kinase GlnK [K07717; EC 2.7.13.3]
* cheY_2 (BRLA_c045760): chemotaxis protein CheY [K07719]
* BRLA_c006130: L-glutaminase [K01425; EC 3.5.1.2]
* araC (BRLA_c040440): arabinose operon regulatory protein AraC [K07720]
* BRLA_c003920: putative cytochrome bd menaquinol oxidase subunit I [K00425; EC 7.1.1.7]
* BRLA_c015620: putative cytochrome bd menaquinol oxidase subunit I [K00425; EC 7.1.1.7]
* BRLA_c016350: cytochrome bd ubiquinol oxidase subunit 1 [K00425; EC 7.1.1.7]
* ythB_1 (BRLA_c003930): putative cytochrome bd menaquinol oxidase subunit II [K00426; EC 7.1.1.7]
* ythB_2 (BRLA_c015610): putative cytochrome bd menaquinol oxidase subunit II [K00426; EC 7.1.1.7]
* BRLA_c016360: cytochrome bd-I ubiquinol oxidase subunit 2 [K00426; EC 7.1.1.7]
* BRLA_c028980: protein-tyrosine-phosphatase [K25307; EC 3.1.3.48]
* BRLA_c044430: UDP-N-acetylglucosamine 2-epimerase [K01791; EC 5.1.3.14]
* flgM (BRLA_c043800): flagellar biosynthesis anti-sigma factor FlgM [K02398]

Name of this pathway: Two-component system - Brevibacillus laterosporus
KEGG pathway blr02020
Class: Environmental Information Processing > Signal transduction

Two-component signal transduction systems enable bacteria to sense, respond, and adapt to changes in their environment or in their intracellular state. Each two-component system consists of a sensor protein-histidine kinase (HK) and a response regulator (RR). In the prototypical two-component pathway, the sensor HK phosphorylates its own conserved His residue in response to a signal(s) in the environment. Subsequently, the phosphoryl group of HK is transferred onto a specific Asp residue on the RR. The activated RR can then effect changes in cellular physiology, often by regulating gene expression. Two-component pathways thus often enable cells to sense and respond to stimuli by inducing changes in transcription.
